Organism: Oryza sativa ssp. indica
Source: MapMan bin assignment (PLAZA 5.0)

Doa10 E3 ligase complex (3):
OsR498G0611762600.01 OsR498G0613033800.01 OsR498G0815023200.01

MapMan bin: Protein homeostasis > ubiquitin-proteasome system > N-degron pathways > Ac/N-degron pathway
Identifier: 19.2.1.1
Parent bin: Protein homeostasis > ubiquitin-proteasome system > N-degron pathways
Child terms with annotated genes: Protein homeostasis > ubiquitin-proteasome system > N-degron pathways > Ac/N-degron pathway > Doa10 E3 ubiquitin ligase complex (3)
